Glutathione metabolism in Chryseobacterium wanjuense

Class: Sulfur metabolism. Proteins placed by automatic annotation (unreviewed entries).

Member: glutathione gamma-glutamate hydrolase (EC 3.4.19.13); gamma-glutamyltransferase (EC 2.3.2.2). Genes: SAMN05421841_2154 (A0A1I0QSQ1)
  glutathione + H2O = L-cysteinylglycine + L-glutamate [RHEA:28807]
  an N-terminal (5-L-glutamyl)-[peptide] + an alpha-amino acid = 5-L-glutamyl amino acid + an N-terminal L-alpha-aminoacyl-[peptide] [RHEA:23904]
  an S-substituted glutathione + H2O = an S-substituted L-cysteinylglycine + L-glutamate [RHEA:59468]
